4 hydroxyphenylacetate catabolism in Pseudonocardia autotrophica NRRL B 16064
Subsystem of EMBL GEMs Pseudonocardia autotrophica NRRL B 16064, a genome-scale metabolic model of Pseudonocardia autotrophica NRRL B 16064. It holds 8 reactions and 8 genes.
The model file names no subsystems; reactions are grouped by the subsystem or pathway that their identifiers have in BiGG, VMH, KEGG or MetaCyc, so a group may be only a fragment of its pathway.

1. 4 hydroxyphenylacetate 3 monooxygenase FADH2 (4HOXPACMOF), EC 1.14.14.9
   FADH2 + O2 + 4-Hydroxyphenylacetate -> FAD + H2O + 3-4-Dihydroxyphenylacetate  (cytosol)
   Genes: WP_037045341.1

2. 3 4 dihydroxyphenylacetate 2 3 dioxygenase (DHPDO), EC 1.13.11.15
   O2 + 3-4-Dihydroxyphenylacetate -> H+ + 2-Hydroxy-5-carboxymethylmuconate-Semialdehyde  (cytosol)

3. 4 carboxy 2 hydroxymuconate 6 semialdehyde dehydrogenase (CMCMSAD), EC 1.2.1.60
   H2O + NAD+ + 2-Hydroxy-5-carboxymethylmuconate-Semialdehyde -> 2 H+ + NADH + 5-Carboxymethyl-2-hydroxymuconate  (cytosol)
   Genes: WP_051736794.1

4. 5 carboxymethyl 2 hydroxymuconate delta isomerase (CMHMI), EC 5.3.3.10
   5-Carboxymethyl-2-hydroxymuconate -> 5-Carboxy-2-oxohept-3-enedioate  (cytosol)

5. 5 carboxy 2 oxohept 3 enedioate decarboxylation (OPTCCL)
   H+ + 5-Carboxy-2-oxohept-3-enedioate -> CO2 + 2-Hydroxyhepta-2-4-dienedioate  (cytosol)
   Genes: WP_037040757.1 or WP_063739840.1

6. 2hh24dd hydratase (2HH24DDH)
   H2O + 2-Hydroxyhepta-2-4-dienedioate -> 4-Hydroxy-2-ketopimelate  (cytosol)
   Genes: WP_037040729.1

7. 4h2kpi Lyase (4H2KPILY), EC 4.1.2.52
   4-Hydroxy-2-ketopimelate -> Pyruvate + Succinic semialdehyde  (cytosol)
   Genes: WP_037039039.1 or WP_051736619.1

8. 4 hydroxyphenylacetate 3 monooxygenase nadh (HPA3MO), EC 1.14.14.9
   H+ + NADH + O2 + 4-Hydroxyphenylacetate -> H2O + NAD+ + 3-4-Dihydroxyphenylacetate  (cytosol)
   Genes: WP_037045341.1 or WP_037053314.1 or (WP_037045341.1 and WP_037053314.1)

Genes: WP_037040729.1, WP_037039039.1, WP_051736619.1, WP_037045341.1, WP_051736794.1, WP_037053314.1, WP_037040757.1, WP_063739840.1